EMBL GEMs Mycobacterium malmesburyense WCM 7299: Nucleotide Metabolism
Organism: Mycobacterium malmesburyense WCM 7299
3 reactions and 3 genes.
The model file names no subsystems; reactions are grouped by the subsystem or pathway that their identifiers have in BiGG, VMH, KEGG or MetaCyc, so a group may be only a fragment of its pathway.

1. Adenylate kinase (Inorganic triphosphate), EC 2.7.4.3
   AMP + Inorganic triphosphate ⇌ ADP + Diphosphate  (cytosol)
   Genes: WP_090339983.1

2. CTP synthase  NH3, EC 6.3.4.2
   ATP + Ammonium + UTP → ADP + CTP + 2 H+ + Phosphate  (cytosol)
   Genes: WP_090342770.1

3. 5-Methylcytosine aminohydrolase, EC 3.5.4.1
   H+ + H2O + 5-Methylcytosine ⇌ Ammonium + Thymine  (cytosol)
   Genes: WP_090341078.1

Genes: WP_090339983.1, WP_090342770.1, WP_090341078.1